L-arginine biosynthesis in Chlorobaculum thiosulfatiphilum

Class: Amino-acid biosynthesis. Proteins placed by automatic annotation (unreviewed entries).

Sub-pathway: N(2)-acetyl-L-ornithine from L-glutamate
Step 1 of 4: amino-acid N-acetyltransferase (EC 2.3.1.1); glutamate N-acetyltransferase (EC 2.3.1.35). Genes: argJ (FGF66_11145, A0A5C4S1Z9)
  L-glutamate + acetyl-CoA = N-acetyl-L-glutamate + CoA + H(+) [RHEA:24292]
  N(2)-acetyl-L-ornithine + L-glutamate = N-acetyl-L-glutamate + L-ornithine [RHEA:15349]
Step 2 of 4: acetylglutamate kinase (EC 2.7.2.8). Genes: argB (FGF66_11150, A0A5C4S1W9)
  N-acetyl-L-glutamate + ATP = N-acetyl-L-glutamyl 5-phosphate + ADP [RHEA:14629]
Step 3 of 4: N-acetyl-gamma-glutamyl-phosphate reductase (EC 1.2.1.38). Genes: argC (FGF66_11140, A0A5C4S1R3)
  N-acetyl-L-glutamate 5-semialdehyde + phosphate + NADP(+) = N-acetyl-L-glutamyl 5-phosphate + NADPH + H(+) [RHEA:21588]
Step 4 of 4: acetylornithine transaminase (EC 2.6.1.11). Genes: argD (FGF66_08015, A0A5C4S562)
  N(2)-acetyl-L-ornithine + 2-oxoglutarate = N-acetyl-L-glutamate 5-semialdehyde + L-glutamate [RHEA:18049]

Sub-pathway: carbamoyl phosphate from bicarbonate
Step 1 of 1: carbamoyl-phosphate synthase (glutamine-hydrolyzing) (EC 6.3.5.5). Genes: carA (FGF66_06345, A0A5C4S7D3)
  hydrogencarbonate + L-glutamine + 2 ATP + H2O = carbamoyl phosphate + L-glutamate + 2 ADP + phosphate + 2 H(+) [RHEA:18633]
  L-glutamine + H2O = L-glutamate + NH4(+) [RHEA:15889]

Sub-pathway: L-arginine from L-ornithine and carbamoyl phosphate
Step 2 of 3: argininosuccinate synthase (EC 6.3.4.5). Genes: argG (FGF66_11165, A0A5C4S216)
  L-citrulline + L-aspartate + ATP = 2-(N(omega)-L-arginino)succinate + AMP + diphosphate + H(+) [RHEA:10932]
Step 3 of 3: argininosuccinate lyase (EC 4.3.2.1). Genes: argH (FGF66_10060, A0A5C4S3W1)
  2-(N(omega)-L-arginino)succinate = fumarate + L-arginine [RHEA:24020]

Not placed at a step:
Other members. Genes: argR (FGF66_11160, A0A5C4S317)
